MapMan bin: RNA processing > RNA surveillance > mRNA deadenylation-dependent decay > mRNA helicase (DHH1/DDX6)
Species: Erigeron canadensis
Database: MapMan bin assignment (PLAZA 5.0)
Identifier: 16.4.2.6
Parent bin: RNA processing > RNA surveillance > mRNA deadenylation-dependent decay

Genes assigned to this bin (2):
- ECA233G3405
- ECA236G0144
